L-threonine biosynthesis in Rhodopseudomonas palustris HaA2

Class: Amino-acid biosynthesis. Proteins placed by automatic annotation (unreviewed entries).

Sub-pathway: L-threonine from L-aspartate
Step 1 of 5: aspartate kinase (EC 2.7.2.4). Genes: RPB_0077 (Q2J421)
  L-aspartate + ATP = 4-phospho-L-aspartate + ADP [RHEA:23776]
Step 2 of 5: aspartate-semialdehyde dehydrogenase (EC 1.2.1.11). Genes: asd (RPB_0338, Q2J3B1)
  L-aspartate 4-semialdehyde + phosphate + NADP(+) = 4-phospho-L-aspartate + NADPH + H(+) [RHEA:24284]

Not placed at a step:
Other members. Genes: RPB_2966 (Q2IVU2)
